A KEGG organism pathway
Organism: Anaerostipes rhamnosivorans (Prokaryotes > Bacteria > Clostridia > Anaerostipes)
Genes are placed on KEGG's reference pathway by orthology. The organism may not use every step.

Reactions
- Benzoyl phosphate => Benzoate. Benzoyl phosphate + H2O <=> Benzoate + Orthophosphate (R01421, EC 3.6.1.7). Catalysed by acylphosphatase: AR1Y2_2336.
- Phenol => 4-Hydroxybenzoate. 4-Hydroxybenzoate <=> Phenol + CO2 (R01238, EC 4.1.1.61). Catalysed by flavin prenyltransferase: AR1Y2_0125.
- Gallate => 1,2,3-Trihydroxybenzene. Gallate <=> 1,2,3-Trihydroxybenzene + CO2 (R03247, EC 4.1.1.59). Catalysed by gallate decarboxylase subunit C: AR1Y2_0126.
- 3-Hydroxy-5-oxohexanoate => 3-Hydroxy-5-oxohexanoyl-CoA. 3-Hydroxy-5-oxohexanoate + Acetyl-CoA <=> 3-Hydroxy-5-oxohexanoyl-CoA + Acetate (R07832, EC 2.8.3.8). Catalysed by acetate CoA/acetoacetate CoA-transferase alpha subunit: AR1Y2_0565; acetate CoA/acetoacetate CoA-transferase beta subunit: AR1Y2_0564; acetate CoA-transferase: AR1Y2_1560.

Name of this pathway: Aminobenzoate degradation - Anaerostipes rhamnosivorans
KEGG pathway arf00627
Class: Metabolism > Xenobiotics biodegradation and metabolism
